Lipopolysaccharide biosynthesis in Pseudomonas prosekii

Class: Bacterial outer membrane biogenesis. Proteins placed by automatic annotation (unreviewed entries).

Member: 3-deoxy-8-phosphooctulonate synthase (EC 2.5.1.55). Genes: kdsA (CS078_11905, A0A3L8CP42)
  D-arabinose 5-phosphate + phosphoenolpyruvate + H2O = 3-deoxy-alpha-D-manno-2-octulosonate-8-phosphate + phosphate [RHEA:14053]
Member: Kdo2-lipid IVA acyltransferase (EC 2.3.1.241). Genes: lpxL (CS078_19975, A0A3L8CFB6)
  an alpha-Kdo-(2->4)-alpha-Kdo-(2->6)-lipid IVA + a fatty acyl-[ACP] = an alpha-Kdo-(2->4)-alpha-Kdo-(2->6)-(acyl)-lipid IVA + holo-[ACP] [RHEA:69396]
